DTTP biosynthesis in Rhizoctonia solani 123E

Class: Pyrimidine metabolism. Proteins placed by automatic annotation (unreviewed entries).

Member: thymidylate synthase (EC 2.1.1.45). Genes: V565_015690 (A0A074SXF4)
  dUMP + (6R)-5,10-methylene-5,6,7,8-tetrahydrofolate = 7,8-dihydrofolate + dTMP [RHEA:12104]
